Selenocysteinyl-tRNA(Sec) biosynthesis in Micromonospora radicis

Class: Aminoacyl-tRNA biosynthesis. Proteins placed by automatic annotation (unreviewed entries).

Sub-pathway: selenocysteinyl-tRNA(Sec) from L-seryl-tRNA(Sec) (bacterial route)
Step 1 of 1: L-seryl-tRNA(Sec) selenium transferase (EC 2.9.1.1). Genes: selA (D2L64_15685, A0A418MSX9)
  L-seryl-tRNA(Sec) + selenophosphate + H(+) = L-selenocysteinyl-tRNA(Sec) + phosphate [RHEA:22728]
